MapMan bin: Cell cycle organisation > organelle division > plastid division > dynamin-like protein (ARC5)
Species: Schrenkiella parvula
Database: MapMan bin assignment (PLAZA 5.0)
Identifier: 13.6.1.3
Parent bin: Cell cycle organisation > organelle division > plastid division

Genes assigned to this bin (1):
- Sp3g17760
